Alanine and aspartate metabolism in Clostridiales incertae sedis nov ERR1022334
Subsystem of AGORA2 Clostridiales incertae sedis nov ERR1022334, a genome-scale metabolic model of Clostridiales incertae sedis nov ERR1022334, version 2.01. It holds 7 reactions and 11 genes.

- L-alanine ⇌ D-alanine in the cytosol. Alanine Racemase (EC 5.1.1.1), encoded by Clostridiales_incertae_sedis_nov_ERR1022334.RAST.CDS.1844. Rhea 20252; KEGG R00401; MetaNetX MNXR95693.
- 2 D-alanine + ATP → ADP + D-Alanyl-D-alanine + H+ + phosphate in the cytosol. D-alanine--D-alanine ligase (EC 6.3.2.4), encoded by Clostridiales_incertae_sedis_nov_ERR1022334.RAST.CDS.1576. MetaNetX MNXR614.
- L-aspartate + ATP + L-citrulline → AMP + N(omega)-(L-Arginino)succinate + H+ + Diphosphate in the cytosol. Argininosuccinate Synthase (EC 6.3.4.5), encoded by Clostridiales_incertae_sedis_nov_ERR1022334.RAST.CDS.1263. Rhea 10935; KEGG R01954; MetaNetX MNXR95949.
- N(omega)-(L-Arginino)succinate ⇌ L-arginine + Fumarate in the cytosol. Argininosuccinate Lyase (EC 4.3.2.1), encoded by Clostridiales_incertae_sedis_nov_ERR1022334.RAST.CDS.1264. Rhea 24023; KEGG R01086; MetaNetX MNXR95948.
- L-aspartate + ATP + L-glutamine + H2O → AMP + L-asparagine + L-glutamate + H+ + Diphosphate in the cytosol. Asparagine Synthase (Glutamine-Hydrolysing) (EC 6.3.5.4), encoded by Clostridiales_incertae_sedis_nov_ERR1022334.RAST.CDS.2018. Rhea 12231; KEGG R00578; MetaNetX MNXR96059.
- 2-Oxoglutarate + L-aspartate ⇌ L-glutamate + Oxaloacetate in the cytosol. Aspartate Transaminase (EC 2.6.1.1), encoded by (Clostridiales_incertae_sedis_nov_ERR1022334.RAST.CDS.1641 or Clostridiales_incertae_sedis_nov_ERR1022334.RAST.CDS.44 or Clostridiales_incertae_sedis_nov_ERR1022334.RAST.CDS.457 or Clostridiales_incertae_sedis_nov_ERR1022334.RAST.CDS.2308 or Clostridiales_incertae_sedis_nov_ERR1022334.RAST.CDS.1637) or (Clostridiales_incertae_sedis_nov_ERR1022334.RAST.CDS.457 or Clostridiales_incertae_sedis_nov_ERR1022334.RAST.CDS.2308). Rhea 21827; KEGG R00355; MetaNetX MNXR96079.
- L-aspartate + ATP + Ammonium → AMP + L-asparagine + H+ + Diphosphate in the cytosol. asparagine synthetase (EC 6.3.1.1), encoded by Clostridiales_incertae_sedis_nov_ERR1022334.RAST.CDS.1497. MetaNetX MNXR81756.